Organism: Hordeum vulgare
Source: MapMan bin assignment (PLAZA 5.0)

Genes assigned to this bin (1):
- Horvu_MOREX_2H01G248600

MapMan bin: Coenzyme metabolism > tetrahydrofolate metabolism > tetrahydrofolate (THF) interconversions > 5-formyl-THF cycloligase
Identifier: 7.5.7.5
Parent bin: Coenzyme metabolism > tetrahydrofolate metabolism > tetrahydrofolate (THF) interconversions
